A KEGG organism pathway
Organism: Pseudonocardia petroleophila (Prokaryotes > Bacteria > Actinomycetota > Pseudonocardia)
Derived from the reference map by orthology, which does not show that the pathway is active here.

Reaction sequence 1:
1) Pyruvate + Thiamin diphosphate => 2-(alpha-Hydroxyethyl)thiamine diphosphate. Pyruvate + Thiamin diphosphate <=> 2-(alpha-Hydroxyethyl)thiamine diphosphate + CO2 (R00014, EC 1.2.4.1). Catalysed by pyruvate dehydrogenase E1 component subunit alpha: H6H00_14445; pyruvate dehydrogenase E1 component subunit beta: H6H00_14450; pyruvate dehydrogenase E1 component: H6H00_30035, aceE (H6H00_17155).
2) 2-(alpha-Hydroxyethyl)thiamine diphosphate + Enzyme N6-(lipoyl)lysine <=> [Dihydrolipoyllysine-residue acetyltransferase] S-acetyldihydrolipoyllysine + Thiamin diphosphate (R03270, EC 1.2.4.1). Catalysed by pyruvate dehydrogenase E1 component subunit alpha: H6H00_14445; pyruvate dehydrogenase E1 component subunit beta: H6H00_14450; pyruvate dehydrogenase E1 component: H6H00_30035, aceE.
3) [Dihydrolipoyllysine-residue acetyltransferase] S-acetyldihydrolipoyllysine => Acetyl-CoA + Enzyme N6-(dihydrolipoyl)lysine. Acetyl-CoA + Enzyme N6-(dihydrolipoyl)lysine <=> CoA + [Dihydrolipoyllysine-residue acetyltransferase] S-acetyldihydrolipoyllysine (R02569, EC 2.3.1.12). Catalysed by pyruvate dehydrogenase E2 component (dihydrolipoyllysine-residue acetyltransferase): sucB (H6H00_17640).
  Alternative to steps 1-3: Pyruvate => Acetyl-CoA. Pyruvate + CoA + NAD+ <=> Acetyl-CoA + CO2 + NADH + H+ (R00209, EC 1.2.1.104). Catalysed by pyruvate dehydrogenase E1 component subunit alpha: H6H00_14445; pyruvate dehydrogenase E1 component subunit beta: H6H00_14450; pyruvate dehydrogenase E1 component: H6H00_30035, aceE; dihydrolipoyl dehydrogenase: lpdA (H6H00_14460), lpdA (H6H00_17645); pyruvate dehydrogenase E2 component (dihydrolipoyllysine-residue acetyltransferase): sucB.
4) Enzyme N6-(dihydrolipoyl)lysine <=> Enzyme N6-(lipoyl)lysine. Enzyme N6-(dihydrolipoyl)lysine + NAD+ <=> Enzyme N6-(lipoyl)lysine + NADH + H+ (R07618, EC 1.8.1.4). Catalysed by dihydrolipoyl dehydrogenase: lpdA.

Reaction sequence 2:
1) Octanoyl-[acp] => [Lipoyl-carrier protein E2]-N6-octanoyl-L-lysine. Octanoyl-[acp] + Lipoyl-carrier protein E2 <=> [Lipoyl-carrier protein E2]-N6-octanoyl-L-lysine + Acyl-carrier protein (R12427, EC 2.3.1.181). Catalysed by lipoyl(octanoyl) transferase: lipB (H6H00_17620).
2) [Lipoyl-carrier protein E2]-N6-octanoyl-L-lysine => Enzyme N6-(dihydrolipoyl)lysine. [Lipoyl-carrier protein E2]-N6-octanoyl-L-lysine + [Fe-S] cluster scaffold protein carrying a [4Fe-4S]2+ cluster + 2 S-Adenosyl-L-methionine + 2 Reduced [2Fe-2S] ferredoxin + 8 H+ <=> Enzyme N6-(dihydrolipoyl)lysine + [Fe-S] cluster scaffold protein + 2 Hydrogen sulfide + 4 Fe2+ + 2 L-Methionine + 2 5'-Deoxyadenosine + 2 Oxidized [2Fe-2S] ferredoxin (R12423, EC 2.8.1.8). Catalysed by lipoyl synthase: lipA (H6H00_17590).
3) From the substrate of step 1: Octanoyl-[acp] => [Glycine cleavage system H]-N6-octanoyl-L-lysine. Octanoyl-[acp] + Glycine cleavage system H <=> [Glycine cleavage system H]-N6-octanoyl-L-lysine + Acyl-carrier protein (R12428, EC 2.3.1.181). Catalysed by lipoyl(octanoyl) transferase: lipB.
4) [Glycine cleavage system H]-N6-octanoyl-L-lysine => Dihydrolipoylprotein. [Glycine cleavage system H]-N6-octanoyl-L-lysine + [Fe-S] cluster scaffold protein carrying a [4Fe-4S]2+ cluster + 2 S-Adenosyl-L-methionine + 2 Reduced [2Fe-2S] ferredoxin + 8 H+ <=> Dihydrolipoylprotein + [Fe-S] cluster scaffold protein + 2 Hydrogen sulfide + 4 Fe2+ + 2 L-Methionine + 2 5'-Deoxyadenosine + 2 Oxidized [2Fe-2S] ferredoxin (R12424, EC 2.8.1.8). Catalysed by lipoyl synthase: lipA.

Reaction sequence 3:
1) Glycine + Lipoylprotein <=> [Protein]-S8-aminomethyldihydrolipoyllysine + CO2 (R03425, EC 1.4.4.2). Catalysed by glycine cleavage system P protein (glycine dehydrogenase): gcvP (H6H00_24015).
2) [Protein]-S8-aminomethyldihydrolipoyllysine + Tetrahydrofolate <=> Dihydrolipoylprotein + 5,10-Methylenetetrahydrofolate + Ammonia (R04125, EC 2.1.2.10). Catalysed by glycine cleavage system T protein (aminomethyltransferase): gcvT (H6H00_17665).
3) Dihydrolipoylprotein <=> Lipoylprotein. Dihydrolipoylprotein + NAD+ <=> Lipoylprotein + NADH + H+ (R03815, EC 1.8.1.4). Catalysed by dihydrolipoyl dehydrogenase: lpdA.
4) From the substrate of step 2: Glycine + Tetrahydrofolate => Ammonia + 5,10-Methylenetetrahydrofolate. Glycine + Tetrahydrofolate + NAD+ <=> 5,10-Methylenetetrahydrofolate + Ammonia + CO2 + NADH + H+ (R01221, EC 1.4.1.27). Catalysed by glycine cleavage system P protein (glycine dehydrogenase): gcvP; dihydrolipoyl dehydrogenase: lpdA; glycine cleavage system T protein (aminomethyltransferase): gcvT; glycine cleavage system H protein: gcvH (H6H00_24040).

Further reactions:
  Links Enzyme N6-(dihydrolipoyl)lysine + 2-Methylpropanoyl-CoA and [Dihydrolipoyllysine-residue (2-methylpropanoyl)transferase] S-(2-methylpropanoyl)dihydrolipoyllysine. 2-Methylpropanoyl-CoA + Enzyme N6-(dihydrolipoyl)lysine <=> CoA + [Dihydrolipoyllysine-residue (2-methylpropanoyl)transferase] S-(2-methylpropanoyl)dihydrolipoyllysine (R02662, EC 2.3.1.168). Catalysed by 2-oxoisovalerate dehydrogenase E2 component (dihydrolipoyl transacylase): H6H00_09675.
  Links Enzyme N6-(dihydrolipoyl)lysine + (S)-2-Methylbutanoyl-CoA and [Dihydrolipoyllysine-residue (2-methylpropanoyl)transferase] S-(2-methylbutanoyl)dihydrolipoyllysine. (S)-2-Methylbutanoyl-CoA + Enzyme N6-(dihydrolipoyl)lysine <=> CoA + [Dihydrolipoyllysine-residue (2-methylpropanoyl)transferase] S-(2-methylbutanoyl)dihydrolipoyllysine (R03174, EC 2.3.1.168). Catalysed by 2-oxoisovalerate dehydrogenase E2 component (dihydrolipoyl transacylase): H6H00_09675.
  Links Enzyme N6-(dihydrolipoyl)lysine + 3-Methylbutanoyl-CoA and [Dihydrolipoyllysine-residue (2-methylpropanoyl)transferase] S-(3-methylbutanoyl)dihydrolipoyllysine. 3-Methylbutanoyl-CoA + Enzyme N6-(dihydrolipoyl)lysine <=> CoA + [Dihydrolipoyllysine-residue (2-methylpropanoyl)transferase] S-(3-methylbutanoyl)dihydrolipoyllysine (R04097, EC 2.3.1.168). Catalysed by 2-oxoisovalerate dehydrogenase E2 component (dihydrolipoyl transacylase): H6H00_09675.
  2-Oxoglutarate + Thiamin diphosphate => 3-Carboxy-1-hydroxypropyl-ThPP. 2-Oxoglutarate + Thiamin diphosphate <=> 3-Carboxy-1-hydroxypropyl-ThPP + CO2 (R00621, EC 1.2.4.2). Catalysed by multifunctional 2-oxoglutarate metabolism enzyme: H6H00_13600.
  3-Carboxy-1-hydroxypropyl-ThPP + Enzyme N6-(lipoyl)lysine <=> [Dihydrolipoyllysine-residue succinyltransferase] S-succinyldihydrolipoyllysine + Thiamin diphosphate (R03316, EC 1.2.4.2). Catalysed by multifunctional 2-oxoglutarate metabolism enzyme: H6H00_13600.
  Links Thiamin diphosphate + 3-Methyl-2-oxobutanoic acid and 2-Methyl-1-hydroxypropyl-ThPP. 3-Methyl-2-oxobutanoic acid + Thiamin diphosphate <=> 2-Methyl-1-hydroxypropyl-ThPP + CO2 (R07599, EC 1.2.4.4). Catalysed by 2-oxoisovalerate dehydrogenase E1 component subunit alpha: H6H00_09685; 2-oxoisovalerate dehydrogenase E1 component subunit beta: H6H00_09680.
  Links 2-Methyl-1-hydroxypropyl-ThPP + Enzyme N6-(lipoyl)lysine and Thiamin diphosphate + [Dihydrolipoyllysine-residue (2-methylpropanoyl)transferase] S-(2-methylpropanoyl)dihydrolipoyllysine. 2-Methyl-1-hydroxypropyl-ThPP + Enzyme N6-(lipoyl)lysine <=> [Dihydrolipoyllysine-residue (2-methylpropanoyl)transferase] S-(2-methylpropanoyl)dihydrolipoyllysine + Thiamin diphosphate (R07600, EC 1.2.4.4). Catalysed by 2-oxoisovalerate dehydrogenase E1 component subunit alpha: H6H00_09685; 2-oxoisovalerate dehydrogenase E1 component subunit beta: H6H00_09680.
  Links Thiamin diphosphate + 4-Methyl-2-oxopentanoate and 3-Methyl-1-hydroxybutyl-ThPP. 4-Methyl-2-oxopentanoate + Thiamin diphosphate <=> 3-Methyl-1-hydroxybutyl-ThPP + CO2 (R07601, EC 1.2.4.4). Catalysed by 2-oxoisovalerate dehydrogenase E1 component subunit alpha: H6H00_09685; 2-oxoisovalerate dehydrogenase E1 component subunit beta: H6H00_09680.
  Links 3-Methyl-1-hydroxybutyl-ThPP + Enzyme N6-(lipoyl)lysine and Thiamin diphosphate + [Dihydrolipoyllysine-residue (2-methylpropanoyl)transferase] S-(3-methylbutanoyl)dihydrolipoyllysine. 3-Methyl-1-hydroxybutyl-ThPP + Enzyme N6-(lipoyl)lysine <=> [Dihydrolipoyllysine-residue (2-methylpropanoyl)transferase] S-(3-methylbutanoyl)dihydrolipoyllysine + Thiamin diphosphate (R07602, EC 1.2.4.4). Catalysed by 2-oxoisovalerate dehydrogenase E1 component subunit alpha: H6H00_09685; 2-oxoisovalerate dehydrogenase E1 component subunit beta: H6H00_09680.
  Links Thiamin diphosphate + (S)-3-Methyl-2-oxopentanoic acid and 2-Methyl-1-hydroxybutyl-ThPP. (S)-3-Methyl-2-oxopentanoic acid + Thiamin diphosphate <=> 2-Methyl-1-hydroxybutyl-ThPP + CO2 (R07603, EC 1.2.4.4). Catalysed by 2-oxoisovalerate dehydrogenase E1 component subunit alpha: H6H00_09685; 2-oxoisovalerate dehydrogenase E1 component subunit beta: H6H00_09680.
  Links 2-Methyl-1-hydroxybutyl-ThPP + Enzyme N6-(lipoyl)lysine and Thiamin diphosphate + [Dihydrolipoyllysine-residue (2-methylpropanoyl)transferase] S-(2-methylbutanoyl)dihydrolipoyllysine. 2-Methyl-1-hydroxybutyl-ThPP + Enzyme N6-(lipoyl)lysine <=> [Dihydrolipoyllysine-residue (2-methylpropanoyl)transferase] S-(2-methylbutanoyl)dihydrolipoyllysine + Thiamin diphosphate (R07604, EC 1.2.4.4). Catalysed by 2-oxoisovalerate dehydrogenase E1 component subunit alpha: H6H00_09685; 2-oxoisovalerate dehydrogenase E1 component subunit beta: H6H00_09680.
  [Dihydrolipoyllysine-residue succinyltransferase] S-succinyldihydrolipoyllysine => Succinyl-CoA + Enzyme N6-(dihydrolipoyl)lysine. Succinyl-CoA + Enzyme N6-(dihydrolipoyl)lysine <=> CoA + [Dihydrolipoyllysine-residue succinyltransferase] S-succinyldihydrolipoyllysine (R02570, EC 2.3.1.61). Catalysed by multifunctional 2-oxoglutarate metabolism enzyme: H6H00_13600.

The pathway described above: Lipoic acid metabolism - Pseudonocardia petroleophila
KEGG pathway ppel00785
Class: Metabolism > Metabolism of cofactors and vitamins

Modules complete in this genome:
  Glycine cleavage system (M00621)
  Pyruvate oxidation, pyruvate => acetyl-CoA (M00307)
  Lipoic acid biosynthesis, plants and bacteria, octanoyl-ACP => dihydrolipoyl-E2/H (M00881)
